Organism: Lotus japonicus
Source: MapMan bin assignment (MapMan store resource 543)

Genes assigned to this bin (2):
- lotjagi5g1v0255100
- lotjagi3g1v0485300

MapMan bin: Cell division > cell cycle organisation > sister chromatid separation > cohesin dissociation > centromeric cohesion protection factor (SGO)
Identifier: 13.2.5.4.2
Parent bin: Cell division > cell cycle organisation > sister chromatid separation > cohesin dissociation
